Organism: Mus musculus (translated from human by orthology)
Evidence: text mining, prediction, high-throughput screens or automatic expansion of pathway diagrams; not curated as such by hand

Text-mined or predicted regulation:
Prkcb (Protein kinase C beta type) acts on [this gene product] [NetworKIN; PMID 17570479]
Rps6ka3 (Ribosomal protein S6 kinase alpha-3) acts on [this gene product] [NetworKIN; PMID 17570479]
Sgk1 (Serine/threonine-protein kinase Sgk1) acts on [this gene product] [NetworKIN; PMID 17570479]
Hif1a (Hypoxia-inducible factor 1-alpha) regulates transcription of [this gene product] [PAZAR, DoRothEA confidence D; PMID 21447827]
Transcription factors without a cited paper, each regulates transcription of [this gene product]: Ctbp2, Suz12 [ENCODE-proximal]; Ctcf, Tfap2c [PAZAR, DoRothEA confidence D]

Target: Cryba2
Identifier: Q9JJV1
Protein name: Beta-crystallin A2